Folate biosynthesis - Capnocytophaga canis
KEGG pathway cacs00790
Organism: Capnocytophaga canis (Prokaryotes > Bacteria > Bacteroidota > Capnocytophaga)
Genes are placed on KEGG's reference pathway by orthology. The organism may not use every step.
Only part of this genome's gene assignments is listed here.
Class: Metabolism > Metabolism of cofactors and vitamins

Reactions
GTP => 2,5-Diamino-6-(5-phospho-D-ribosylamino)pyrimidin-4(3H)-one. GTP + 4 H2O <=> Formate + 2,5-Diamino-6-(5-phospho-D-ribosylamino)pyrimidin-4(3H)-one + 2 Orthophosphate (R00425, EC 3.5.4.25). Catalysed by 3,4-dihydroxy 2-butanone 4-phosphate synthase / GTP cyclohydrolase II: ribB (ACF3OB_00625).
